# Quorum sensing - Hydrogenobacter thermophilus
KEGG pathway hte02024
Organism: Hydrogenobacter thermophilus (Prokaryotes > Bacteria > Aquificota > Hydrogenobacter)
Genes are placed on KEGG's reference pathway by orthology. The organism may not use every step.
Class: Cellular Processes > Cellular community - prokaryotes

Quorum sensing (QS) is a regulatory system that allows bacteria to share information about cell density and adjust gene expression accordingly. All QS bacteria produce and release chemical signal molecules called autoinducers (AIs) that increase in concentration as a function of cell density. The most commonly studied AIs belong to one of the following three categories: acylated homoserine lactones, also referred to as AI-1, used by Gram-negative bacteria; peptide signals, used by Gram-positive bacteria; and AI-2, used by both Gram-negative and Gram-positive bacteria. QS can be divided into at least 4 steps: production of AIs by the bacterial cell; release of AIs, either actively or passively, into the surrounding environment; recognition of AIs by specific receptors; and leading to changes in gene regulation once they exceed a threshold concentration. The processes controlled by QS include virulence, competence, conjugation, antibiotic production, motility, sporulation, and biofilm formation.

## Genes
  Hydth_0420: RNA chaperone Hfq [K03666]
  Hydth_0489: RNA chaperone Hfq [K03666]
  Hydth_0772: anthranilate synthase component I [K01657; EC 4.1.3.27]
  Hydth_0077: glutamine amidotransferase of anthranilate synthase [K01658; EC 4.1.3.27]
  Hydth_0398: Extracellular ligand-binding receptor [K01999]
  Hydth_0399: inner-membrane translocator [K01997]
  Hydth_0400: inner-membrane translocator [K01998]
  Hydth_0401: ABC transporter related protein [K01995]
  Hydth_0402: ABC transporter related protein [K01996]
  Hydth_0201: AMP-dependent synthetase and ligase [K01897; EC 6.2.1.3]
  Hydth_0976: riboflavin biosynthesis protein RibD [K11752; EC 3.5.4.26, 1.1.1.193]
  Hydth_1598: extracellular solute-binding protein family 5 [K02035]
  Hydth_0664: binding-protein-dependent transport systems inner membrane component [K02033]
  Hydth_0365: binding-protein-dependent transport systems inner membrane component [K02034]
  Hydth_1532: ABC transporter related protein [K02031]
  Hydth_1252: ABC transporter related protein [K02032]
  Hydth_1367: membrane protein insertase, YidC/Oxa1 family [K03217]
  Hydth_0864: preprotein translocase, SecE subunit [K03073]
  Hydth_0722: preprotein translocase, SecY subunit [K03076]
  Hydth_1610: preprotein translocase, YajC subunit [K03210]
  Hydth_0261: preprotein translocase, SecA subunit [K03070; EC 7.4.2.8]
  Hydth_1399: signal recognition particle-docking protein FtsY [K03110]
  Hydth_0220: signal recognition particle protein [K03106; EC 3.6.5.4]
